A KEGG organism pathway
Organism: Thermosediminibacter oceani (Prokaryotes > Bacteria > Clostridia > Thermosediminibacter)
Genes are placed on KEGG's reference pathway by orthology. The organism may not use every step.

Reaction sequence 1:
Step 1: IMP => Xanthosine 5'-phosphate. IMP + NAD+ + H2O <=> Xanthosine 5'-phosphate + NADH + H+ (R01130, EC 1.1.1.205). Catalysed by IMP dehydrogenase: Toce_2129.
Step 2: Xanthosine 5'-phosphate => GMP. ATP + Xanthosine 5'-phosphate + Ammonia <=> AMP + Diphosphate + GMP (R01230, EC 6.3.5.2). Catalysed by GMP synthase (glutamine-hydrolysing): Toce_0353. Alternatively: ATP + Xanthosine 5'-phosphate + L-Glutamine + H2O <=> AMP + Diphosphate + GMP + L-Glutamate (R01231, EC 6.3.5.2). Catalysed by GMP synthase (glutamine-hydrolysing): Toce_0353.
Step 3: GMP <=> GDP. ATP + GMP <=> ADP + GDP (R00332, EC 2.7.4.8). Catalysed by guanylate kinase: Toce_1022.
Step 4: GDP <=> GTP. ATP + GDP <=> ADP + GTP (R00330, EC 2.7.4.6). Catalysed by nucleoside-diphosphate kinase: Toce_1649.

Reaction sequence 2:
Step 1: IMP => N6-(1,2-Dicarboxyethyl)-AMP. GTP + IMP + L-Aspartate <=> GDP + Orthophosphate + N6-(1,2-Dicarboxyethyl)-AMP (R01135, EC 6.3.4.4). Catalysed by adenylosuccinate synthase: Toce_2248.
Step 2: N6-(1,2-Dicarboxyethyl)-AMP => AMP. N6-(1,2-Dicarboxyethyl)-AMP <=> Fumarate + AMP (R01083, EC 4.3.2.2). Catalysed by adenylosuccinate lyase: Toce_1174.
Step 3: AMP <=> ADP. ATP + AMP <=> 2 ADP (R00127, EC 2.7.4.3). Catalysed by adenylate kinase: Toce_0139.
Step 4: ADP <=> ATP. ATP + NDP <=> ADP + Nucleoside triphosphate (R00331, EC 2.7.4.6). Catalysed by nucleoside-diphosphate kinase: Toce_1649.

Reaction sequence 3 (genes listed for only part of it):
Step 1: 5-Phospho-alpha-D-ribose 1-diphosphate + L-Glutamine => 5-Phosphoribosylamine. 5-Phosphoribosylamine + Diphosphate + L-Glutamate <=> L-Glutamine + 5-Phospho-alpha-D-ribose 1-diphosphate + H2O (R01072, EC 2.4.2.14). Catalysed by amidophosphoribosyltransferase: Toce_1501.
Step 2: 5-Phosphoribosylamine => 5'-Phosphoribosylglycinamide. ATP + 5-Phosphoribosylamine + Glycine <=> ADP + Orthophosphate + 5'-Phosphoribosylglycinamide (R04144, EC 6.3.4.13). Catalysed by phosphoribosylamine---glycine ligase: Toce_1497.
Step 3: 5'-Phosphoribosylglycinamide => 5'-Phosphoribosyl-N-formylglycinamide. 10-Formyltetrahydrofolate + 5'-Phosphoribosylglycinamide <=> Tetrahydrofolate + 5'-Phosphoribosyl-N-formylglycinamide (R04325, EC 2.1.2.2). Catalysed by phosphoribosylglycinamide formyltransferase 1: Toce_1499.
Step 4: 5'-Phosphoribosyl-N-formylglycinamide => 2-(Formamido)-N1-(5'-phosphoribosyl)acetamidine. ATP + 5'-Phosphoribosyl-N-formylglycinamide + L-Glutamine + H2O <=> ADP + Orthophosphate + 2-(Formamido)-N1-(5'-phosphoribosyl)acetamidine + L-Glutamate (R04463, EC 6.3.5.3). Catalysed by phosphoribosylformylglycinamidine synthase subunit PurS: Toce_1504; phosphoribosylformylglycinamidine synthase subunit PurQ / glutaminase: Toce_1503; phosphoribosylformylglycinamidine synthase subunit PurL: Toce_1502.
Step 5: 2-(Formamido)-N1-(5'-phosphoribosyl)acetamidine => Aminoimidazole ribotide. ATP + 2-(Formamido)-N1-(5'-phosphoribosyl)acetamidine <=> ADP + Orthophosphate + Aminoimidazole ribotide (R04208, EC 6.3.3.1). Catalysed by phosphoribosylformylglycinamidine cyclo-ligase: Toce_1500.
Step 6: Aminoimidazole ribotide => 5-Carboxyamino-1-(5-phospho-D-ribosyl)imidazole. Reaction R07404. No gene is listed for this step.
Step 7: 5-Carboxyamino-1-(5-phospho-D-ribosyl)imidazole <=> 1-(5-Phospho-D-ribosyl)-5-amino-4-imidazolecarboxylate (R07405, EC 5.4.99.18). Catalysed by 5-(carboxyamino)imidazole ribonucleotide mutase: Toce_1506.
Step 8: 1-(5-Phospho-D-ribosyl)-5-amino-4-imidazolecarboxylate <=> 1-(5'-Phosphoribosyl)-5-amino-4-(N-succinocarboxamide)-imidazole. ATP + 1-(5-Phospho-D-ribosyl)-5-amino-4-imidazolecarboxylate + L-Aspartate <=> ADP + Orthophosphate + 1-(5'-Phosphoribosyl)-5-amino-4-(N-succinocarboxamide)-imidazole (R04591, EC 6.3.2.6). Catalysed by phosphoribosylaminoimidazole-succinocarboxamide synthase: Toce_1505.
Step 9: 1-(5'-Phosphoribosyl)-5-amino-4-(N-succinocarboxamide)-imidazole <=> 1-(5'-Phosphoribosyl)-5-amino-4-imidazolecarboxamide. 1-(5'-Phosphoribosyl)-5-amino-4-(N-succinocarboxamide)-imidazole <=> Fumarate + 1-(5'-Phosphoribosyl)-5-amino-4-imidazolecarboxamide (R04559, EC 4.3.2.2). Catalysed by adenylosuccinate lyase: Toce_1174.
Step 10: 1-(5'-Phosphoribosyl)-5-amino-4-imidazolecarboxamide => 1-(5'-Phosphoribosyl)-5-formamido-4-imidazolecarboxamide. 10-Formyltetrahydrofolate + 1-(5'-Phosphoribosyl)-5-amino-4-imidazolecarboxamide <=> Tetrahydrofolate + 1-(5'-Phosphoribosyl)-5-formamido-4-imidazolecarboxamide (R04560, EC 2.1.2.3). Catalysed by phosphoribosylaminoimidazolecarboxamide formyltransferase / IMP cyclohydrolase: IMP cyclohydrolase (Toce_1498).
Step 11: 1-(5'-Phosphoribosyl)-5-formamido-4-imidazolecarboxamide <=> IMP. IMP + H2O <=> 1-(5'-Phosphoribosyl)-5-formamido-4-imidazolecarboxamide (R01127, EC 3.5.4.10). Catalysed by phosphoribosylaminoimidazolecarboxamide formyltransferase / IMP cyclohydrolase: IMP cyclohydrolase.

Reaction sequence 4:
Step 1: ADP => dADP. dADP + Thioredoxin disulfide + H2O <=> Thioredoxin + ADP (R02017, EC 1.17.4.1). Catalysed by ribonucleoside-diphosphate reductase alpha chain: Toce_2133.
Step 2: dADP <=> dATP. ATP + dADP <=> ADP + dATP (R01137, EC 2.7.4.6). Catalysed by nucleoside-diphosphate kinase: Toce_1649.
Step 3: New starting compound: GDP => dGDP. dGDP + Thioredoxin disulfide + H2O <=> GDP + Thioredoxin (R02019, EC 1.17.4.1). Catalysed by ribonucleoside-diphosphate reductase alpha chain: Toce_2133.
Step 4: dGDP <=> dGTP. ATP + dGDP <=> ADP + dGTP (R01857, EC 2.7.4.6). Catalysed by nucleoside-diphosphate kinase: Toce_1649.
Step 5: New starting compound: CDP => dCDP. dCDP + Thioredoxin disulfide + H2O <=> Thioredoxin + CDP (R02024, EC 1.17.4.1). Catalysed by ribonucleoside-diphosphate reductase alpha chain: Toce_2133.
Step 6: dCDP => dCTP. ATP + dCDP <=> ADP + dCTP (R02326, EC 2.7.4.6). Catalysed by nucleoside-diphosphate kinase: Toce_1649.
Step 7: New starting compound: UDP => dUDP. dUDP + Thioredoxin disulfide + H2O <=> Thioredoxin + UDP (R02018, EC 1.17.4.1). Catalysed by ribonucleoside-diphosphate reductase alpha chain: Toce_2133.
Step 8: dUDP => dUTP. ATP + dUDP <=> ADP + dUTP (R02331, EC 2.7.4.6). Catalysed by nucleoside-diphosphate kinase: Toce_1649.

Reaction sequence 5 (genes listed for only part of it):
Step 1: AMP => IMP. Reaction R00181. No gene is listed for this step.
Step 2: IMP => Inosine. IMP + H2O <=> Inosine + Orthophosphate (R01126, EC 3.1.3.5). Catalysed by 5'/3'-nucleotidase: 5'-nucleotidase (Toce_1169); 2',3'-cyclic-nucleotide 2'-phosphodiesterase / 3'-nucleotidase / 5'-nucleotidase: Toce_1667.
Step 3: From the substrate of step 1: AMP => Adenosine. AMP + H2O <=> Adenosine + Orthophosphate (R00183, EC 3.1.3.5). Catalysed by 5'/3'-nucleotidase: 5'-nucleotidase; 2',3'-cyclic-nucleotide 2'-phosphodiesterase / 3'-nucleotidase / 5'-nucleotidase: Toce_1667.
Step 4: Adenosine => Inosine. Adenosine + H2O <=> Inosine + Ammonia (R01560, EC 3.5.4.4). Catalysed by purine-nucleoside/S-methyl-5'-thioadenosine phosphorylase / adenosine deaminase: Toce_0966.
Step 5: Inosine <=> Hypoxanthine. Inosine + Orthophosphate <=> Hypoxanthine + alpha-D-Ribose 1-phosphate (R01863, EC 2.4.2.1). Catalysed by purine-nucleoside phosphorylase: Toce_0595; purine-nucleoside/S-methyl-5'-thioadenosine phosphorylase / adenosine deaminase: Toce_0966.
Step 6: Hypoxanthine => Xanthine. Reaction R01768 or R01769. No gene is listed for this step.
Step 7: Xanthine => Urate. Reaction R02103 or R02107. No gene is listed for this step.

Reaction sequence 6 (genes listed for only part of it):
Step 1: GMP => Guanosine. GMP + H2O <=> Guanosine + Orthophosphate (R01227, EC 3.1.3.5). Catalysed by 5'/3'-nucleotidase: 5'-nucleotidase; 2',3'-cyclic-nucleotide 2'-phosphodiesterase / 3'-nucleotidase / 5'-nucleotidase: Toce_1667.
Step 2: Guanosine <=> Guanine. Guanosine + Orthophosphate <=> Guanine + alpha-D-Ribose 1-phosphate (R02147, EC 2.4.2.1). Catalysed by purine-nucleoside phosphorylase: Toce_0595; purine-nucleoside/S-methyl-5'-thioadenosine phosphorylase / adenosine deaminase: Toce_0966.
Step 3: Guanine => Xanthine. Reaction R01676. No gene is listed for this step.
Step 4: Xanthine => Urate. Reaction R02103 or R02107. No gene is listed for this step.

Further reactions:
* D-Ribose 5-phosphate => 5-Phospho-alpha-D-ribose 1-diphosphate. ATP + D-Ribose 5-phosphate <=> AMP + 5-Phospho-alpha-D-ribose 1-diphosphate (R01049, EC 2.7.6.1). Catalysed by ribose-phosphate pyrophosphokinase: Toce_0049.
* 1-(5'-Phosphoribosyl)-5-amino-4-imidazolecarboxamide <=> 5-Amino-4-imidazolecarboxyamide. 1-(5'-Phosphoribosyl)-5-amino-4-imidazolecarboxamide + Diphosphate <=> 5-Amino-4-imidazolecarboxyamide + 5-Phospho-alpha-D-ribose 1-diphosphate (R04378, EC 2.4.2.7). Catalysed by adenine phosphoribosyltransferase: Toce_1365.
* Hypoxanthine => IMP. IMP + Diphosphate <=> Hypoxanthine + 5-Phospho-alpha-D-ribose 1-diphosphate (R01132, EC 2.4.2.8). Catalysed by hypoxanthine phosphoribosyltransferase: Toce_2097.
* Adenine <=> Deoxyadenosine. Deoxyadenosine + Orthophosphate <=> Adenine + 2-Deoxy-D-ribose 1-phosphate (R02557, EC 2.4.2.1). Catalysed by purine-nucleoside phosphorylase: Toce_0595.
* dAMP <=> dADP. ATP + dAMP <=> ADP + dADP (R01547, EC 2.7.4.3). Catalysed by adenylate kinase: Toce_0139.
* dAMP <=> Deoxyadenosine. dAMP + H2O <=> Deoxyadenosine + Orthophosphate (R02088, EC 3.1.3.5). Catalysed by 5'/3'-nucleotidase: 5'-nucleotidase; 2',3'-cyclic-nucleotide 2'-phosphodiesterase / 3'-nucleotidase / 5'-nucleotidase: Toce_1667.
* Deoxyinosine <=> Hypoxanthine. Deoxyinosine + Orthophosphate <=> Hypoxanthine + 2-Deoxy-D-ribose 1-phosphate (R02748, EC 2.4.2.1). Catalysed by purine-nucleoside phosphorylase: Toce_0595.
* AMP <=> Adenine. AMP + Diphosphate <=> Adenine + 5-Phospho-alpha-D-ribose 1-diphosphate (R00190, EC 2.4.2.7). Catalysed by adenine phosphoribosyltransferase: Toce_1365.
* Adenosine <=> Adenine. Adenosine + Orthophosphate <=> Adenine + alpha-D-Ribose 1-phosphate (R01561, EC 2.4.2.1). Catalysed by purine-nucleoside phosphorylase: Toce_0595; purine-nucleoside/S-methyl-5'-thioadenosine phosphorylase / adenosine deaminase: Toce_0966.
* Xanthine => Xanthosine 5'-phosphate. Xanthosine 5'-phosphate + Diphosphate <=> Xanthine + 5-Phospho-alpha-D-ribose 1-diphosphate (R02142, EC 2.4.2.8). Catalysed by hypoxanthine phosphoribosyltransferase: Toce_2097.
* Xanthosine 5'-phosphate => Xanthosine. Xanthosine 5'-phosphate + H2O <=> Xanthosine + Orthophosphate (R02719, EC 3.1.3.5). Catalysed by 5'/3'-nucleotidase: 5'-nucleotidase; 2',3'-cyclic-nucleotide 2'-phosphodiesterase / 3'-nucleotidase / 5'-nucleotidase: Toce_1667.
* Xanthosine <=> Xanthine. Xanthosine + Orthophosphate <=> Xanthine + alpha-D-Ribose 1-phosphate (R02297, EC 2.4.2.1). Catalysed by purine-nucleoside phosphorylase: Toce_0595.
* ATP => AMP. ATP + H2O <=> AMP + Diphosphate (R00087, EC 3.6.1.9). Catalysed by nucleoside triphosphate diphosphatase: Toce_0103.
* ATP => dATP. ATP + Formate <=> dATP + CO2 + H2O (R11634, EC 1.1.98.6). Catalysed by ribonucleoside-triphosphate reductase (formate): Toce_1992.
* Guanine => GMP. GMP + Diphosphate <=> Guanine + 5-Phospho-alpha-D-ribose 1-diphosphate (R01229, EC 2.4.2.8). Catalysed by hypoxanthine phosphoribosyltransferase: Toce_2097.
* dGTP => dGMP. dGTP + H2O <=> dGMP + Diphosphate (R01855, EC 3.6.1.-). Catalysed by XTP/dITP diphosphohydrolase: Toce_1782.
* dGMP <=> Deoxyguanosine. dGMP + H2O <=> Deoxyguanosine + Orthophosphate (R01968, EC 3.1.3.5). Catalysed by 5'/3'-nucleotidase: 5'-nucleotidase; 2',3'-cyclic-nucleotide 2'-phosphodiesterase / 3'-nucleotidase / 5'-nucleotidase: Toce_1667.
* dGMP <=> dGDP. ATP + dGMP <=> ADP + dGDP (R02090, EC 2.7.4.8). Catalysed by guanylate kinase: Toce_1022.
* N6-Succino-2-amino-2'-deoxyadenylate => dZMP. N6-Succino-2-amino-2'-deoxyadenylate <=> dZMP + Fumarate (R12851, EC 4.3.2.2). Catalysed by adenylosuccinate lyase: Toce_1174.
* dZMP => dZDP. dZMP + ATP <=> dZDP + ADP (R12852, EC 2.7.4.8). Catalysed by guanylate kinase: Toce_1022.
* dZDP => dZTP. dZDP + ATP <=> dZTP + ADP (R12853, EC 2.7.4.6). Catalysed by nucleoside-diphosphate kinase: Toce_1649.
* Deoxyguanosine <=> Guanine. Deoxyguanosine + Orthophosphate <=> Guanine + 2-Deoxy-D-ribose 1-phosphate (R01969, EC 2.4.2.1). Catalysed by purine-nucleoside phosphorylase: Toce_0595.
* dGTP => Deoxyguanosine. dGTP + H2O <=> Deoxyguanosine + Triphosphate (R01856, EC 3.1.5.1). Catalysed by dGTPase: Toce_0512, Toce_0930.
* GTP => GMP. GTP + H2O <=> GMP + Diphosphate (R00426, EC 3.6.1.9). Catalysed by nucleoside triphosphate diphosphatase: Toce_0103.
* GTP => Guanosine 3'-diphosphate 5'-triphosphate. ATP + GTP <=> AMP + Guanosine 3'-diphosphate 5'-triphosphate (R00429, EC 2.7.6.5). Catalysed by GTP diphosphokinase / guanosine-3',5'-bis(diphosphate) 3'-diphosphatase: Toce_1364.
* Guanosine 3'-diphosphate 5'-triphosphate <=> Guanosine 3',5'-bis(diphosphate). Guanosine 3'-diphosphate 5'-triphosphate + H2O <=> Guanosine 3',5'-bis(diphosphate) + Orthophosphate (R03409, EC 3.6.1.11, 3.6.1.40). Catalysed by exopolyphosphatase / guanosine-5'-triphosphate,3'-diphosphate pyrophosphatase: Toce_0110.
* Guanosine 3',5'-bis(diphosphate) <=> GDP. Guanosine 3',5'-bis(diphosphate) + H2O <=> GDP + Diphosphate (R00336, EC 3.1.7.2). Catalysed by GTP diphosphokinase / guanosine-3',5'-bis(diphosphate) 3'-diphosphatase: Toce_1364.
* GTP => dGTP. GTP + Formate <=> dGTP + CO2 + H2O (R11633, EC 1.1.98.6). Catalysed by ribonucleoside-triphosphate reductase (formate): Toce_1992.
* IDP <=> ITP. ATP + IDP <=> ADP + ITP (R00722, EC 2.7.4.6). Catalysed by nucleoside-diphosphate kinase: Toce_1649.
* ITP => IMP. ITP + H2O <=> IMP + Diphosphate (R00720, EC 3.6.1.66). Catalysed by XTP/dITP diphosphohydrolase: Toce_1782; nucleoside triphosphate diphosphatase: Toce_0103.
* ADP-ribose => D-Ribose 5-phosphate. ADP-ribose + H2O <=> AMP + D-Ribose 5-phosphate (R01054, EC 3.6.1.13, 3.6.1.-). Catalysed by ADP-ribose diphosphatase: Toce_1274.
* alpha-D-Ribose 1-phosphate <=> D-Ribose 5-phosphate (R01057, EC 5.4.2.2, 5.4.2.7). Catalysed by phosphopentomutase: Toce_0594; phosphomannomutase / phosphoglucomutase: Toce_0825.
* XTP => Xanthosine 5'-phosphate. XTP + H2O <=> Xanthosine 5'-phosphate + Diphosphate (R02720, EC 3.6.1.66). Catalysed by XTP/dITP diphosphohydrolase: Toce_1782.
* dIDP <=> dITP. ATP + dIDP <=> ADP + dITP (R03530, EC 2.7.4.6). Catalysed by nucleoside-diphosphate kinase: Toce_1649.
* dITP => 2'-Deoxyinosine 5'-phosphate. dITP + H2O <=> 2'-Deoxyinosine 5'-phosphate + Diphosphate (R03531, EC 3.6.1.66). Catalysed by XTP/dITP diphosphohydrolase: Toce_1782.
* 2',3'-Cyclic AMP => 3'-AMP. 2',3'-Cyclic AMP + H2O <=> 3'-AMP (R03537, EC 3.1.4.16). Catalysed by 2',3'-cyclic-nucleotide 2'-phosphodiesterase / 3'-nucleotidase / 5'-nucleotidase: Toce_1667; 2',3'-cyclic-nucleotide 2'-phosphodiesterase: Toce_1208.
* 3'-AMP => Adenosine. 3'-AMP + H2O <=> Adenosine + Orthophosphate (R01562, EC 3.1.3.6). Catalysed by 5'/3'-nucleotidase: 5'-nucleotidase; 2',3'-cyclic-nucleotide 2'-phosphodiesterase / 3'-nucleotidase / 5'-nucleotidase: Toce_1667.
* 2',3'-Cyclic GMP => Guanosine 3'-phosphate. 2',3'-Cyclic GMP + H2O <=> Guanosine 3'-phosphate (R05135, EC 3.1.4.16). Catalysed by 2',3'-cyclic-nucleotide 2'-phosphodiesterase / 3'-nucleotidase / 5'-nucleotidase: Toce_1667; 2',3'-cyclic-nucleotide 2'-phosphodiesterase: Toce_1208.
* Guanosine 3'-phosphate => Guanosine. Guanosine 3'-phosphate + H2O <=> Guanosine + Orthophosphate (R02148, EC 3.1.3.6). Catalysed by 5'/3'-nucleotidase: 5'-nucleotidase; 2',3'-cyclic-nucleotide 2'-phosphodiesterase / 3'-nucleotidase / 5'-nucleotidase: Toce_1667.

Compounds on the reference map, across all species:
ATP; ADP; CO2; Ammonia; AMP; GDP; Glycine; DNA; GTP; RNA; Glyoxylate; 3'-Phosphoadenylyl sulfate; Adenosine 3',5'-bisphosphate; Sulfate; L-Glutamine; ITP; Urea; IDP; D-Ribose 5-phosphate; 5-Phospho-alpha-D-ribose 1-diphosphate; IMP; dATP; GMP; Adenine; Carbamoyl phosphate; dADP; Oxalate; Adenosine; Adenylyl sulfate; Guanine; Hypoxanthine; dGTP; HCO3-; Inosine; ADP-ribose; Deoxyguanosine; dAMP; dGDP; dGMP; Urate; Xanthine; Guanosine; Allantoate; Deoxyadenosine; 3',5'-Cyclic AMP; (S)-Ureidoglycolate; alpha-D-Ribose 1-phosphate; Xanthosine 5'-phosphate; XTP; Oxalureate; 3',5'-Cyclic GMP; Guanosine 3',5'-bis(diphosphate); P1,P4-Bis(5'-adenosyl)tetraphosphate; P1,P4-Bis(5'-guanosyl) tetraphosphate; dIDP; dITP; 3'-AMP; Oxamate; Xanthosine; (S)-Ureidoglycine; (R)(-)-Allantoin; (S)-Allantoin; 2',3'-Cyclic AMP; N-Formiminoglycine; 5-Phosphoribosylamine; Aminoimidazole ribotide; Adenosine tetraphosphate; Inosine 5'-tetraphosphate; N6-(1,2-Dicarboxyethyl)-AMP; 5'-Phosphoribosylglycinamide; 5-Amino-4-imidazolecarboxyamide; 5'-Phosphoribosyl-N-formylglycinamide; P1,P4-Bis(5'-xanthosyl) tetraphosphate; Guanosine 3'-diphosphate 5'-triphosphate; 2-(Formamido)-N1-(5'-phosphoribosyl)acetamidine; 1-(5'-Phosphoribosyl)-5-amino-4-imidazolecarboxamide; 1-(5'-Phosphoribosyl)-5-formamido-4-imidazolecarboxamide; 1-(5-Phospho-D-ribosyl)-5-amino-4-imidazolecarboxylate; 1-(5'-Phosphoribosyl)-5-amino-4-(N-succinocarboxamide)-imidazole; 5-Aminoimidazole; Deoxyinosine; Urate-3-ribonucleoside; 5-Ureido-4-imidazole carboxylate; 5-Amino-4-imidazole carboxylate; Acetyl adenylate; Guanosine 3'-phosphate; 2',3'-Cyclic GMP; Imidazolone; 2'-Deoxyinosine 5'-phosphate; P1,P3-Bis(5'-adenosyl) triphosphate; 5'-Benzoylphosphoadenosine; 5'-Butyrylphosphoinosine; 5-Hydroxyisourate; 5-Hydroxy-2-oxo-4-ureido-2,5-dihydro-1H-imidazole-5-carboxylate; 5-Carboxyamino-1-(5-phospho-D-ribosyl)imidazole; N6-Succino-2-amino-2'-deoxyadenylate; dZMP; dZDP; dZTP; 8-Hydroxyadenine; 2,8-Dihydroxyadenine

This pathway is Purine metabolism - Thermosediminibacter oceani.
KEGG pathway toc00230
Class: Metabolism > Nucleotide metabolism

Modules complete in this genome:
* Adenine ribonucleotide biosynthesis, IMP => ADP,ATP (M00049)
* Guanine ribonucleotide biosynthesis, IMP => GDP,GTP (M00050)
* PRPP biosynthesis, ribose-5P => PRPP (M00005)

Related pathways:
* Pentose phosphate pathway; Arginine biosynthesis; Alanine, aspartate and glutamate metabolism; Glycine, serine and threonine metabolism; Histidine metabolism; Glyoxylate and dicarboxylate metabolism; Thiamine metabolism; Riboflavin metabolism; Folate biosynthesis
